Vesicle trafficking > post-Golgi trafficking > target membrane fusion > membrane fusion complexes > R-type SNARE longin components > SEC22-group component
Micromonas commoda, MapMan bin assignment (PLAZA 5.0)

Identifier: 22.3.5.1.5.3
Parent bin: Vesicle trafficking > post-Golgi trafficking > target membrane fusion > membrane fusion complexes > R-type SNARE longin components

Genes assigned to this bin (1):
- MCO12G219
